Organism: Porphyra umbilicalis. Proteins placed by automatic annotation (unreviewed entries).

Other members. Genes: BU14_0205s0013 (A0A1X6P5M3)

Pathway: fatty acid metabolism (lipid metabolism) in Porphyra umbilicalis.
